Ribosome - Pigmentiphaga aceris
KEGG pathway pacr03010
Organism: Pigmentiphaga aceris (Prokaryotes > Bacteria > Betaproteobacteria > Pigmentiphaga)
The steps and any description are KEGG's general ones. This genome's genes are matched to them by orthology.
Class: Genetic Information Processing > Translation

Genes:
* FXN63_06035: 30S ribosomal protein S1 [K02945]
* rpsB (FXN63_10735): 30S ribosomal protein S2 [K02967]
* rpsC (FXN63_25195): 30S ribosomal protein S3 [K02982]
* rpsD (FXN63_25105): 30S ribosomal protein S4 [K02986]
* FXN63_25140: 30S ribosomal protein S5 [K02988]
* rpsF (FXN63_09350): 30S ribosomal protein S6 [K02990]
* rpsG (FXN63_25245): 30S ribosomal protein S7 [K02992]
* rpsH (FXN63_25155): 30S ribosomal protein S8 [K02994]
* rpsI (FXN63_04025): 30S ribosomal protein S9 [K02996]
* rpsJ (FXN63_25230): 30S ribosomal protein S10 [K02946]
* rpsK (FXN63_25110): 30S ribosomal protein S11 [K02948]
* rpsL (FXN63_25250): 30S ribosomal protein S12 [K02950]
* rpsM (FXN63_25115): 30S ribosomal protein S13 [K02952]
* rpsN (FXN63_25160): 30S ribosomal protein S14 [K02954]
* rpsO (FXN63_15400): 30S ribosomal protein S15 [K02956]
* rpsP (FXN63_06230): 30S ribosomal protein S16 [K02959]
* rpsQ (FXN63_25180): 30S ribosomal protein S17 [K02961]
* rpsR (FXN63_09360): 30S ribosomal protein S18 [K02963]
* rpsS (FXN63_25205): 30S ribosomal protein S19 [K02965]
* rpsT (FXN63_16775): 30S ribosomal protein S20 [K02968]
* rpsU (FXN63_21005): 30S ribosomal protein S21 [K02970]
* rplA (FXN63_25295): 50S ribosomal protein L1 [K02863]
* rplB (FXN63_25210): 50S ribosomal protein L2 [K02886]
* rplC (FXN63_25225): 50S ribosomal protein L3 [K02906]
* rplD (FXN63_25220): 50S ribosomal protein L4 [K02926]
* rplE (FXN63_25165): 50S ribosomal protein L5 [K02931]
* rplF (FXN63_25150): 50S ribosomal protein L6 [K02933]
* FXN63_25305: 50S ribosomal protein L7/L12 [K02935]
* FXN63_09365: 50S ribosomal protein L9 [K02939]
* FXN63_25300: 50S ribosomal protein L10 [K02864]
* rplK (FXN63_25290): 50S ribosomal protein L11 [K02867]
* rplM (FXN63_04020): 50S ribosomal protein L13 [K02871]
* rplN (FXN63_25175): 50S ribosomal protein L14 [K02874]
* rplO (FXN63_25130): 50S ribosomal protein L15 [K02876]
* rplP (FXN63_25190): 50S ribosomal protein L16 [K02878]
* rplQ (FXN63_25095): 50S ribosomal protein L17 [K02879]
* FXN63_25145: 50S ribosomal protein L18 [K02881]
* FXN63_06245: 50S ribosomal protein L19 [K02884]
* rplT (FXN63_08930): 50S ribosomal protein L20 [K02887]
* rplU (FXN63_03980): 50S ribosomal protein L21 [K02888]
* rplV (FXN63_25200): 50S ribosomal protein L22 [K02890]
* FXN63_25215: 50S ribosomal protein L23 [K02892]
* rplX (FXN63_25170): 50S ribosomal protein L24 [K02895]
* FXN63_26010: 50S ribosomal protein L25/general stress protein Ctc [K02897]
* FXN63_03975: 50S ribosomal protein L27 [K02899]
* rpmB (FXN63_16615): 50S ribosomal protein L28 [K02902]
* FXN63_25185: 50S ribosomal protein L29 [K02904]
* rpmD (FXN63_25135): 50S ribosomal protein L30 [K02907]
* FXN63_06330: type B 50S ribosomal protein L31 [K02909]
* rpmF (FXN63_14745): 50S ribosomal protein L32 [K02911]
* rpmG (FXN63_16620): 50S ribosomal protein L33 [K02913]
* rpmH (FXN63_26655): 50S ribosomal protein L34 [K02914]
* rpmI (FXN63_08925): 50S ribosomal protein L35 [K02916]
* FXN63_24360: 50S ribosomal protein L36 [K02919]
* rpmJ (FXN63_25120): 50S ribosomal protein L36 [K02919]
